Organism: Anolis carolinensis. Proteins placed by automatic annotation (unreviewed entries).

Member. Genes: inpp4b (G1KB71)
  1D-myo-inositol 3,4-bisphosphate + H2O = 1D-myo-inositol 3-phosphate + phosphate [RHEA:43388]
Member. Genes: inpp4a (G1KML1)
  1D-myo-inositol 3,4-bisphosphate + H2O = 1D-myo-inositol 3-phosphate + phosphate [RHEA:43388]
  1D-myo-inositol 1,3,4-trisphosphate + H2O = 1D-myo-inositol 1,3-bisphosphate + phosphate [RHEA:43392]
Member. Genes: inpp4a (R4GBP4)
  1D-myo-inositol 1,3,4-trisphosphate + H2O = 1D-myo-inositol 1,3-bisphosphate + phosphate [RHEA:43392]
  1D-myo-inositol 3,4-bisphosphate + H2O = 1D-myo-inositol 3-phosphate + phosphate [RHEA:43388]

Pathway: phosphatidylinositol signaling pathway (signal transduction) in Anolis carolinensis.
